One subsystem of AGORA2 Phocaeicola abscessus CCUG 55929, a genome-scale metabolic model of Phocaeicola abscessus CCUG 55929, version 2.01: 3 reactions and 3 genes.
Reactions are grouped by the subsystem they have in other AGORA2 strains.

1. Acetyl Coenzyme A Carboxylase, EC 6.4.1.2
   Acetyl-CoA + ATP + Bicarbonate -> ADP + proton + Malonyl-CoA + hydrogenphosphate  (cytoplasm)
   Rhea 11311; KEGG R00742; MetaNetX MNXR95219

2. Malonyl Coenzyme A-Acp Transacylase, EC 2.3.1.85
   acyl carrier protein + Malonyl-CoA <-> Coenzyme A + Malonyl-[acyl-carrier protein]  (cytoplasm)
   Genes: fabD
   MetaNetX MNXR35619

3. Acetyl Coenzyme A Acp Transacylase, EC 2.3.1.38
   acyl carrier protein + Acetyl-CoA <-> Acetyl-ACP + Coenzyme A  (cytoplasm)
   Genes: BN102_RS10270 and fabF
   MetaNetX MNXR35617

Subsystem: Fatty acid oxidation